Target: Chac2
Organism: Rattus norvegicus (translated from human by orthology)
Identifier: Q641Z5
Protein name: Putative glutathione-specific gamma-glutamylcyclotransferase 2

Regulation collected from pathway and interaction resources:
1. Foxp3 regulates transcription of Chac2 [HTRIdb; PMID 20554955]